Organism: Mus musculus (translated from human by orthology)
Modification: phosphorylation
Evidence: text mining, prediction, high-throughput screens or automatic expansion of pathway diagrams; not curated as such by hand; the effect may be indirect

Proteins and sites reported downstream:
- Map2k7: Ser58 [PhosphoNetworks]

Upstream protein: Map3k13
Protein name: Mitogen-activated protein kinase kinase kinase 13